MapMan bin: Carbohydrate metabolism > oxidative pentose phosphate pathway > non-oxidative phase > ribulose-phosphate 3-epimerase
Species: Setaria italica
Database: MapMan bin assignment (PLAZA 5.0)
Identifier: 3.9.2.2
Parent bin: Carbohydrate metabolism > oxidative pentose phosphate pathway > non-oxidative phase

Genes assigned to this bin (1):
- Seita.2G265900
